Siroheme biosynthesis in Tenacibaculum jejuense

Class: Porphyrin-containing compound metabolism. Proteins placed by automatic annotation (unreviewed entries).

Sub-pathway: sirohydrochlorin from precorrin-2
Step 1 of 1: precorrin-2 dehydrogenase (EC 1.3.1.76). Genes: sirC (TJEJU_3522, A0A238UDS9)
  precorrin-2 + NAD(+) = sirohydrochlorin + NADH + 2 H(+) [RHEA:15613]
